One subsystem of EMBL GEMs Celeribacter marinus IMCC 12053, a genome-scale metabolic model of Celeribacter marinus IMCC 12053: 101 reactions and 10 genes.
The model file names no subsystems; reactions are grouped by the subsystem or pathway that their identifiers have in BiGG, VMH, KEGG or MetaCyc, so a group may be only a fragment of its pathway.

- 2-Acyl-sn-glycero-3-phosphoethanolamine (n-C12:0) + ATP + Dodecanoate (n-C12:0) -> AMP + Phosphatidylethanolamine (didodecanoyl, n-C12:0) + Diphosphate in the cytosol. 2-acyl-glycerophospho-ethanolamine acyltransferase (n-C12:0), no gene assigned.
- 2-Acyl-sn-glycero-3-phosphoethanolamine (n-C14:0) + ATP + Tetradecanoate (n-C14:0) -> AMP + Phosphatidylethanolamine (ditetradecanoyl, n-C14:0) + Diphosphate in the cytosol. 2-acyl-glycerophospho-ethanolamine acyltransferase (n-C14:0), no gene assigned.
- 2-Acyl-sn-glycero-3-phosphoethanolamine (n-C16:0) + ATP + Hexadecanoate (n-C16:0) -> AMP + Phosphatidylethanolamine (dihexadecanoyl, n-C16:0) + Diphosphate in the cytosol. 2-acyl-glycerophospho-ethanolamine acyltransferase (n-C16:0) (EC 2.3.1.40), no gene assigned.
- 2-Acyl-sn-glycero-3-phosphoethanolamine (n-C18:0) + ATP + Octadecanoate (n-C18:0) -> AMP + Phosphatidylethanolamine (dioctadecanoyl, n-C18:0) + Diphosphate in the cytosol. 2-acyl-glycerophospho-ethanolamine acyltransferase (n-C18:0) (EC 2.3.1.40), no gene assigned.
- 2-Acyl-sn-glycero-3-phosphoethanolamine (n-C18:1) + ATP + Octadecenoate (n-C18:1) -> AMP + Phosphatidylethanolamine (dioctadec-11-enoyl, n-C18:1) + Diphosphate in the cytosol. 2-acyl-glycerophospho-ethanolamine acyltransferase (n-C18:1), no gene assigned.
- Dodecanoyl-ACP (n-C12:0ACP) + H+ + Phosphate -> Acyl carrier protein + Dodecanoly-phosphate (n-C12:0) in the cytosol. Acyl-(acyl carrier protein):phosphate acyltransferase (C12:0), encoded by WP_082389003.1 or (WP_009571390.1 and WP_082389003.1).
- Dodecanoly-phosphate (n-C12:0) + Glycerol 3-phosphate -> 1-dodecanoyl-sn-glycerol 3-phosphate + H+ + Phosphate in the cytosol. Acyl-phosphate:glycerol-3-phosphate acyltransferase (C12:0), encoded by WP_062216962.1.
- 1-dodecanoyl-sn-glycerol 3-phosphate + Dodecanoyl-ACP (n-C12:0ACP) -> Acyl carrier protein + 1,2-didodecanoyl-sn-glycerol 3-phosphate in the cytosol. 1-tetradecanoyl-sn-glycerol 3-phosphate O-acyltransferase (n-C12:0) (EC 2.3.1.51), encoded by WP_062216856.1.
- CTP + H+ + 1,2-didodecanoyl-sn-glycerol 3-phosphate -> CDP-1,2-didodecanoylglycerol + Diphosphate in the cytosol. CDP-diacylglycerol synthetase (n-C12:0) (EC 2.7.7.41), encoded by WP_062220769.1.
- CDP-1,2-didodecanoylglycerol + Glycerol 3-phosphate -> CMP + H+ + Phosphatidylglycerophosphate (didodecanoyl, n-C12:0) in the cytosol. Phosphatidylglycerol synthase (n-C12:0) (EC 2.7.8.5), encoded by WP_062216990.1.
- H2O + Phosphatidylglycerophosphate (didodecanoyl, n-C12:0) -> Phosphatidylglycerol (didodecanoyl, n-C12:0) + Phosphate in the cytosol. Phosphatidylglycerol phosphate phosphatase (n-C14:0) (EC 3.1.3.27), encoded by WP_062215562.1.
- H+ + Myristoyl-ACP (n-C14:0ACP) + Phosphate -> Acyl carrier protein + Tetradecanoyl-phosphate (n-C14:0) in the cytosol. Acyl-(acyl carrier protein):phosphate acyltransferase (C14:0), encoded by WP_082389003.1 or (WP_009571390.1 and WP_082389003.1).
- Glycerol 3-phosphate + Tetradecanoyl-phosphate (n-C14:0) -> 1-tetradecanoyl-sn-glycerol 3-phosphate + H+ + Phosphate in the cytosol. Acyl-phosphate:glycerol-3-phosphate acyltransferase (C14:0), encoded by WP_062216962.1.
- 1-tetradecanoyl-sn-glycerol 3-phosphate + Myristoyl-ACP (n-C14:0ACP) -> Acyl carrier protein + 1,2-ditetradecanoyl-sn-glycerol 3-phosphate in the cytosol. 1-tetradecanoyl-sn-glycerol 3-phosphate O-acyltransferase (n-C14:0) (EC 2.3.1.51), encoded by WP_062216856.1.
- CTP + H+ + 1,2-ditetradecanoyl-sn-glycerol 3-phosphate -> CDP-1,2-ditetradecanoylglycerol + Diphosphate in the cytosol. CDP-diacylglycerol synthetase (n-C14:0) (EC 2.7.7.41), encoded by WP_062220769.1.
- CDP-1,2-ditetradecanoylglycerol + Glycerol 3-phosphate -> CMP + H+ + Phosphatidylglycerophosphate (ditetradecanoyl, n-C14:0) in the cytosol. Phosphatidylglycerol synthase (n-C14:0), encoded by WP_062216990.1.
- H2O + Phosphatidylglycerophosphate (ditetradecanoyl, n-C14:0) -> Phosphatidylglycerol (ditetradecanoyl, n-C14:0) + Phosphate in the cytosol. Phosphatidylglycerol phosphate phosphatase (n-C14:0), encoded by WP_062215562.1.
- H+ + Phosphate + Cis-tetradec-7-enoyl-[acyl-carrier protein] (n-C14:1) -> Acyl carrier protein + Tetradecanoyl-phosphate (n-C14:1) in the cytosol. Acyl-(acyl carrier protein):phosphate acyltransferase (C14:1), encoded by WP_082389003.1 or (WP_009571390.1 and WP_082389003.1).
- Glycerol 3-phosphate + Tetradecanoyl-phosphate (n-C14:1) -> 1-tetradec-7-enoyl-sn-glycerol 3-phosphate + H+ + Phosphate in the cytosol. Acyl-phosphate:glycerol-3-phosphate acyltransferase (C14:1), encoded by WP_062216962.1.
- 1-tetradec-7-enoyl-sn-glycerol 3-phosphate + Cis-tetradec-7-enoyl-[acyl-carrier protein] (n-C14:1) -> Acyl carrier protein + 1,2-ditetradec-7-enoyl-sn-glycerol 3-phosphate in the cytosol. 1-tetradec-7-enoyl-sn-glycerol 3-phosphate O-acyltransferase (n-C14:1) (EC 2.3.1.51), encoded by WP_062216856.1.
- CTP + H+ + 1,2-ditetradec-7-enoyl-sn-glycerol 3-phosphate -> CDP-1,2-ditetradec-7-enoylglycerol + Diphosphate in the cytosol. CDP-diacylglycerol synthetase (n-C14:1) (EC 2.7.7.41), encoded by WP_062220769.1.
- CDP-1,2-ditetradec-7-enoylglycerol + Glycerol 3-phosphate -> CMP + H+ + Phosphatidylglycerophosphate (ditetradec-7-enoyl, n-C14:1) in the cytosol. Phosphatidylglycerol synthase (n-C14:1), encoded by WP_062216990.1.
- H2O + Phosphatidylglycerophosphate (ditetradec-7-enoyl, n-C14:1) -> Phosphatidylglycerol (ditetradec-7-enoyl, n-C14:1) + Phosphate in the cytosol. Phosphatidylglycerol phosphate phosphatase (n-C14:1), encoded by WP_062215562.1.
- H+ + Palmitoyl-ACP (n-C16:0ACP) + Phosphate -> Acyl carrier protein + Hexadecanoyl-phosphate (n-C16:0) in the cytosol. Acyl-(acyl carrier protein):phosphate acyltransferase (C16:0), encoded by WP_082389003.1 or (WP_009571390.1 and WP_082389003.1).
- Glycerol 3-phosphate + Hexadecanoyl-phosphate (n-C16:0) -> 1-hexadecanoyl-sn-glycerol 3-phosphate + H+ + Phosphate in the cytosol. Acyl-phosphate:glycerol-3-phosphate acyltransferase (C16:0), encoded by WP_062216962.1.
- 1-hexadecanoyl-sn-glycerol 3-phosphate + Palmitoyl-ACP (n-C16:0ACP) -> Acyl carrier protein + 1,2-dihexadecanoyl-sn-glycerol 3-phosphate in the cytosol. 1-hexadecanoyl-sn-glycerol 3-phosphate O-acyltransferase (n-C16:0) (EC 2.3.1.51), encoded by WP_062216856.1.
- CTP + H+ + 1,2-dihexadecanoyl-sn-glycerol 3-phosphate -> CDP-1,2-dihexadecanoylglycerol + Diphosphate in the cytosol. CDP-diacylglycerol synthetase (n-C16:0) (EC 2.7.7.41), encoded by WP_062220769.1.
- CDP-1,2-dihexadecanoylglycerol + Glycerol 3-phosphate -> CMP + H+ + Phosphatidylglycerophosphate (dihexadecanoyl, n-C16:0) in the cytosol. Phosphatidylglycerol synthase (n-C16:0) (EC 2.7.8.5), encoded by WP_062216990.1.
- H2O + Phosphatidylglycerophosphate (dihexadecanoyl, n-C16:0) -> Phosphatidylglycerol (dihexadecanoyl, n-C16:0) + Phosphate in the cytosol. Phosphatidylglycerol phosphate phosphatase (n-C16:0) (EC 3.1.3.27), encoded by WP_062215562.1.
- H+ + Cis-hexadec-9-enoyl-[acyl-carrier protein] (n-C16:1) + Phosphate -> Acyl carrier protein + Hexadecanoyl-phosphate (n-C16:1) in the cytosol. Acyl-(acyl carrier protein):phosphate acyltransferase (C16:1), encoded by WP_082389003.1 or (WP_009571390.1 and WP_082389003.1).
- Glycerol 3-phosphate + Hexadecanoyl-phosphate (n-C16:1) -> 1-hexadec-9-enoyl-sn-glycerol 3-phosphate + H+ + Phosphate in the cytosol. Acyl-phosphate:glycerol-3-phosphate acyltransferase (C16:1), encoded by WP_062216962.1.
- 1-hexadec-9-enoyl-sn-glycerol 3-phosphate + Cis-hexadec-9-enoyl-[acyl-carrier protein] (n-C16:1) -> Acyl carrier protein + 1,2-dihexadec-9-enoyl-sn-glycerol 3-phosphate in the cytosol. 1-hexadec-7-enoyl-sn-glycerol 3-phosphate O-acyltransferase (n-C16:1) (EC 2.3.1.51), encoded by WP_062216856.1.
- CTP + H+ + 1,2-dihexadec-9-enoyl-sn-glycerol 3-phosphate -> CDP-1,2-dihexadec-9-enoylglycerol + Diphosphate in the cytosol. CDP-diacylglycerol synthetase (n-C16:1) (EC 2.7.7.41), encoded by WP_062220769.1.
- CDP-1,2-dihexadec-9-enoylglycerol + Glycerol 3-phosphate -> CMP + H+ + Phosphatidylglycerophosphate (dihexadec-9-enoyl, n-C16:1) in the cytosol. Phosphatidylglycerol synthase (n-C16:1) (EC 2.7.8.5), encoded by WP_062216990.1.
- H2O + Phosphatidylglycerophosphate (dihexadec-9-enoyl, n-C16:1) -> Phosphatidylglycerol (dihexadec-9-enoyl, n-C16:1) + Phosphate in the cytosol. Phosphatidylglycerol phosphate phosphatase (n-C16:1) (EC 3.1.3.27), encoded by WP_062215562.1.
- H+ + Octadecanoyl-ACP (n-C18:0ACP) + Phosphate -> Acyl carrier protein + Octadecanoyl-phosphate (n-C18:0) in the cytosol. Acyl-(acyl carrier protein):phosphate acyltransferase (C18:0), encoded by WP_082389003.1 or (WP_009571390.1 and WP_082389003.1).
- Glycerol 3-phosphate + Octadecanoyl-phosphate (n-C18:0) -> 1-octadecanoyl-sn-glycerol 3-phosphate + H+ + Phosphate in the cytosol. Acyl-phosphate:glycerol-3-phosphate acyltransferase (C18:0), encoded by WP_062216962.1.
- 1-octadecanoyl-sn-glycerol 3-phosphate + Octadecanoyl-ACP (n-C18:0ACP) -> Acyl carrier protein + 1,2-dioctadecanoyl-sn-glycerol 3-phosphate in the cytosol. 1-octadecanoyl-sn-glycerol 3-phosphate O-acyltransferase (n-C18:0) (EC 2.3.1.51), encoded by WP_062216856.1.
- CTP + H+ + 1,2-dioctadecanoyl-sn-glycerol 3-phosphate -> CDP-1,2-dioctadecanoylglycerol + Diphosphate in the cytosol. CDP-diacylglycerol synthetase (n-C18:0) (EC 2.7.7.41), encoded by WP_062220769.1.
- CDP-1,2-dioctadecanoylglycerol + Glycerol 3-phosphate -> CMP + H+ + Phosphatidylglycerophosphate (dioctadecanoyl, n-C18:0) in the cytosol. Phosphatidylglycerol synthase (n-C18:0) (EC 2.7.8.5), encoded by WP_062216990.1.
- H2O + Phosphatidylglycerophosphate (dioctadecanoyl, n-C18:0) -> Phosphatidylglycerol (dioctadecanoyl, n-C18:0) + Phosphate in the cytosol. Phosphatidylglycerol phosphate phosphatase (n-C18:0) (EC 3.1.3.27), encoded by WP_062215562.1.
- H+ + Cis-octadec-11-enoyl-[acyl-carrier protein] (n-C18:1) + Phosphate -> Acyl carrier protein + Octadecanoyl-phosphate (n-C18:1) in the cytosol. Acyl-(acyl carrier protein):phosphate acyltransferase (C18:1), encoded by WP_082389003.1 or (WP_009571390.1 and WP_082389003.1).
- Glycerol 3-phosphate + Octadecanoyl-phosphate (n-C18:1) -> 1-octadec-11-enoyl-sn-glycerol 3-phosphate + H+ + Phosphate in the cytosol. Acyl-phosphate:glycerol-3-phosphate acyltransferase (C18:1), encoded by WP_062216962.1.
- 1-octadec-11-enoyl-sn-glycerol 3-phosphate + Cis-octadec-11-enoyl-[acyl-carrier protein] (n-C18:1) -> Acyl carrier protein + 1,2-dioctadec-11-enoyl-sn-glycerol 3-phosphate in the cytosol. 1-octadec-7-enoyl-sn-glycerol 3-phosphate O-acyltransferase (n-C18:1) (EC 2.3.1.51), encoded by WP_062216856.1.
- CTP + H+ + 1,2-dioctadec-11-enoyl-sn-glycerol 3-phosphate -> CDP-1,2-dioctadec-11-enoylglycerol + Diphosphate in the cytosol. CDP-diacylglycerol synthetase (n-C18:1) (EC 2.7.7.41), encoded by WP_062220769.1.
- CDP-1,2-dioctadec-11-enoylglycerol + Glycerol 3-phosphate -> CMP + H+ + Phosphatidylglycerophosphate (dioctadec-11-enoyl, n-C18:1) in the cytosol. Phosphatidylglycerol synthase (n-C18:1) (EC 2.7.8.5), encoded by WP_062216990.1.
- H2O + Phosphatidylglycerophosphate (dioctadec-11-enoyl, n-C18:1) -> Phosphatidylglycerol (dioctadec-11-enoyl, n-C18:1) + Phosphate in the cytosol. Phosphatidylglycerol phosphate phosphatase (n-C18:1) (EC 3.1.3.27), encoded by WP_062215562.1.
- Acetol + H+ + Nicotinamide adenine dinucleotide - reduced -> (R)-Propane-1,2-diol + Nicotinamide adenine dinucleotide in the cytosol. Aldose reductase (acetol), no gene assigned.
- 2-tetradec-7-enoyl-sn-glycerol 3-phosphate + H2O -> Glycerol 3-phosphate + 2 H+ + Tetradecenoate (n-C14:1) in the cytosol. Lysophospholipase L2 (2-acylglycerophosphotidate, n-C14:1) (EC 3.1.1.5), encoded by WP_062216048.1.
- Dodecanoyl-ACP (n-C12:0ACP) + Glycerol 3-phosphate -> 1-dodecanoyl-sn-glycerol 3-phosphate + Acyl carrier protein in the cytosol. Glycerol-3-phosphate acyltransferase (C12:0) (EC 2.3.1.15), encoded by WP_082389003.1.
- Glycerol 3-phosphate + Myristoyl-ACP (n-C14:0ACP) -> 1-tetradecanoyl-sn-glycerol 3-phosphate + Acyl carrier protein in the cytosol. Glycerol-3-phosphate acyltransferase (C14:0) (EC 2.3.1.15), encoded by WP_082389003.1.
- Glycerol 3-phosphate + Palmitoyl-ACP (n-C16:0ACP) -> 1-hexadecanoyl-sn-glycerol 3-phosphate + Acyl carrier protein in the cytosol. Glycerol-3-phosphate acyltransferase (C16:0) (EC 2.3.1.15), encoded by WP_082389003.1.
- Glycerol 3-phosphate + Cis-hexadec-9-enoyl-[acyl-carrier protein] (n-C16:1) -> 1-hexadec-9-enoyl-sn-glycerol 3-phosphate + Acyl carrier protein in the cytosol. Glycerol-3-phosphate acyltransferase (C16:1) (EC 2.3.1.15), encoded by WP_082389003.1.
- Glycerol 3-phosphate + Octadecanoyl-ACP (n-C18:0ACP) -> 1-octadecanoyl-sn-glycerol 3-phosphate + Acyl carrier protein in the cytosol. Glycerol-3-phosphate acyltransferase (C18:0) (EC 2.3.1.15), encoded by WP_082389003.1.
- Glycerol 3-phosphate + Cis-octadec-11-enoyl-[acyl-carrier protein] (n-C18:1) -> 1-octadec-11-enoyl-sn-glycerol 3-phosphate + Acyl carrier protein in the cytosol. Glycerol-3-phosphate acyltransferase (C18:1) (EC 2.3.1.15), encoded by WP_082389003.1.
- Glycerol 3-phosphate + Nicotinamide adenine dinucleotide <-> Dihydroxyacetone phosphate + H+ + Nicotinamide adenine dinucleotide - reduced in the cytosol. Glycerol-3-phosphate dehydrogenase (NAD) (EC 1.1.1.94), encoded by WP_062218032.1.
- Dihydroxyacetone phosphate + H+ + Nicotinamide adenine dinucleotide phosphate - reduced -> Glycerol 3-phosphate + Nicotinamide adenine dinucleotide phosphate in the cytosol. Glycerol-3-phosphate dehydrogenase (NADP) (EC 1.1.1.94), encoded by WP_062218032.1.
- 2-Acyl-sn-glycero-3-phosphoethanolamine (n-C14:1) + ATP + Tetradecenoate (n-C14:1) -> AMP + Phosphatidylethanolamine (ditetradec-7-enoyl, n-C14:1) + Diphosphate in the cytosol. 2-acyl-glycerophospho-ethanolamine acyltransferase (n-C14:1), no gene assigned.
- H2O + Phosphatidylglycerophosphate (didodecanoyl, n-C12:0) -> Phosphatidylglycerol (didodecanoyl, n-C12:0) + Phosphate in the periplasm. Phosphatidylglycerol phosphate phosphatase (periplasm, n-C14:0) (EC 3.1.3.27), encoded by WP_062215562.1.
- H2O + Phosphatidylglycerol (didodecanoyl, n-C12:0) -> 1-Acyl-sn-glycero-3-phosphoglycerol (n-C12:0) + Dodecanoate (n-C12:0) + H+ in the periplasm. Phospholipase A2 (phosphatidylglycerol, n-C12:0) (periplasm), no gene assigned.
- 1-Acyl-sn-glycero-3-phosphoglycerol (n-C12:0) + H2O -> Dodecanoate (n-C12:0) + Glycerophosphoglycerol + H+ in the periplasm. Lysophospholipase L1 (2-acylglycerophosphoglycerol, n-C12:0) (periplasm), encoded by WP_082389049.1.
- Glycerophosphoglycerol + H2O -> Glycerol + Glycerol 3-phosphate + H+ in the periplasm. Glycerophosphodiester phosphodiesterase (Glycerophosphoglycerol) (EC 3.1.4.46), no gene assigned.
- H2O + Phosphatidylglycerophosphate (ditetradecanoyl, n-C14:0) -> Phosphatidylglycerol (ditetradecanoyl, n-C14:0) + Phosphate in the periplasm. Phosphatidylglycerol phosphate phosphatase (periplasm, n-C14:0), encoded by WP_062215562.1.
- H2O + Phosphatidylglycerol (ditetradecanoyl, n-C14:0) -> 1-Acyl-sn-glycero-3-phosphoglycerol (n-C14:0) + H+ + Tetradecanoate (n-C14:0) in the periplasm. Phospholipase A2 (phosphatidylglycerol, n-C14:0) (periplasm), no gene assigned.
- 1-Acyl-sn-glycero-3-phosphoglycerol (n-C14:0) + H2O -> Glycerophosphoglycerol + H+ + Tetradecanoate (n-C14:0) in the periplasm. Lysophospholipase L1 (2-acylglycerophosphoglycerol, n-C14:0) (periplasm), encoded by WP_082389049.1.
- H2O + Phosphatidylglycerophosphate (ditetradec-7-enoyl, n-C14:1) -> Phosphatidylglycerol (ditetradec-7-enoyl, n-C14:1) + Phosphate in the periplasm. Phosphatidylglycerol phosphate phosphatase (periplasm, n-C14:1), encoded by WP_062215562.1.
- H2O + Phosphatidylglycerol (ditetradec-7-enoyl, n-C14:1) -> 1-Acyl-sn-glycero-3-phosphoglycerol (n-C14:1) + H+ + Tetradecenoate (n-C14:1) in the periplasm. Phospholipase A2 (phosphatidylglycerol, n-C14:1) (periplasm), no gene assigned.
- 1-Acyl-sn-glycero-3-phosphoglycerol (n-C14:1) + H2O -> Glycerophosphoglycerol + H+ + Tetradecenoate (n-C14:1) in the periplasm. Lysophospholipase L1 (2-acylglycerophosphoglycerol, n-C14:1) (periplasm), encoded by WP_082389049.1.
- H2O + Phosphatidylglycerophosphate (dihexadecanoyl, n-C16:0) -> Phosphatidylglycerol (dihexadecanoyl, n-C16:0) + Phosphate in the periplasm. Phosphatidylglycerol phosphate phosphatase (periplasm, n-C16:0) (EC 3.1.3.27), encoded by WP_062215562.1.
- H2O + Phosphatidylglycerol (dihexadecanoyl, n-C16:0) -> 1-Acyl-sn-glycero-3-phosphoglycerol (n-C16:0) + H+ + Hexadecanoate (n-C16:0) in the periplasm. Phospholipase A2 (phosphatidylglycerol, n-C16:0) (periplasm), no gene assigned.
- 1-Acyl-sn-glycero-3-phosphoglycerol (n-C16:0) + H2O -> Glycerophosphoglycerol + H+ + Hexadecanoate (n-C16:0) in the periplasm. Lysophospholipase L1 (2-acylglycerophosphoglycerol, n-C16:0) (periplasm), encoded by WP_082389049.1.
- H2O + Phosphatidylglycerophosphate (dihexadec-9-enoyl, n-C16:1) -> Phosphatidylglycerol (dihexadec-9-enoyl, n-C16:1) + Phosphate in the periplasm. Phosphatidylglycerol phosphate phosphatase (periplasm, n-C16:1) (EC 3.1.3.27), encoded by WP_062215562.1.
- H2O + Phosphatidylglycerol (dihexadec-9-enoyl, n-C16:1) -> 1-Acyl-sn-glycero-3-phosphoglycerol (n-C16:1) + H+ + Hexadecenoate (n-C16:1) in the periplasm. Phospholipase A2 (phosphatidylglycerol, n-C16:1) (periplasm), no gene assigned.
- 1-Acyl-sn-glycero-3-phosphoglycerol (n-C16:1) + H2O -> Glycerophosphoglycerol + H+ + Hexadecenoate (n-C16:1) in the periplasm. Lysophospholipase L1 (2-acylglycerophosphoglycerol, n-C16:1) (periplasm), encoded by WP_082389049.1.
- H2O + Phosphatidylglycerophosphate (dioctadecanoyl, n-C18:0) -> Phosphatidylglycerol (dioctadecanoyl, n-C18:0) + Phosphate in the periplasm. Phosphatidylglycerol phosphate phosphatase (periplasm, n-C18:0) (EC 3.1.3.27), encoded by WP_062215562.1.
- H2O + Phosphatidylglycerol (dioctadecanoyl, n-C18:0) -> 1-Acyl-sn-glycero-3-phosphoglycerol (n-C18:0) + H+ + Octadecanoate (n-C18:0) in the periplasm. Phospholipase A2 (phosphatidylglycerol, n-C18:0) (periplasm), no gene assigned.
- 1-Acyl-sn-glycero-3-phosphoglycerol (n-C18:0) + H2O -> Glycerophosphoglycerol + H+ + Octadecanoate (n-C18:0) in the periplasm. Lysophospholipase L1 (2-acylglycerophosphoglycerol, n-C18:0) (periplasm), encoded by WP_082389049.1.
- H2O + Phosphatidylglycerophosphate (dioctadec-11-enoyl, n-C18:1) -> Phosphatidylglycerol (dioctadec-11-enoyl, n-C18:1) + Phosphate in the periplasm. Phosphatidylglycerol phosphate phosphatase (periplasm, n-C18:1) (EC 3.1.3.27), encoded by WP_062215562.1.
- H2O + Phosphatidylglycerol (dioctadec-11-enoyl, n-C18:1) -> 1-Acyl-sn-glycero-3-phosphoglycerol (n-C18:1) + H+ + Octadecenoate (n-C18:1) in the periplasm. Phospholipase A2 (phosphatidylglycerol, n-C18:1) (periplasm), no gene assigned.
- 1-Acyl-sn-glycero-3-phosphoglycerol (n-C18:1) + H2O -> Glycerophosphoglycerol + H+ + Octadecenoate (n-C18:1) in the periplasm. Lysophospholipase L1 (2-acylglycerophosphoglycerol, n-C18:1) (periplasm), encoded by WP_082389049.1.
- H2O + 1,2-ditetradec-7-enoyl-sn-glycerol 3-phosphate -> 2-tetradec-7-enoyl-sn-glycerol 3-phosphate + Tetradecenoate (n-C14:1) in the periplasm. Phospholipase A1 (phosphatidate, n-C14:1) (periplasm) (EC 3.1.1.32), no gene assigned.
- H2O + Phosphatidylethanolamine (didodecanoyl, n-C12:0) -> 2-Acyl-sn-glycero-3-phosphoethanolamine (n-C12:0) + Dodecanoate (n-C12:0) + H+ in the periplasm. Phospholipase A1 (phosphatidylethanolamine, n-C12:0) (periplasm), no gene assigned.
- H2O + Phosphatidylethanolamine (ditetradecanoyl, n-C14:0) -> 2-Acyl-sn-glycero-3-phosphoethanolamine (n-C14:0) + H+ + Tetradecanoate (n-C14:0) in the periplasm. Phospholipase A1 (phosphatidylethanolamine, n-C14:0) (periplasm), no gene assigned.
- H2O + Phosphatidylethanolamine (ditetradec-7-enoyl, n-C14:1) -> 2-Acyl-sn-glycero-3-phosphoethanolamine (n-C14:1) + H+ + Tetradecenoate (n-C14:1) in the periplasm. Phospholipase A1 (phosphatidylethanolamine, n-C14:1) (periplasm), no gene assigned.
- H2O + Phosphatidylethanolamine (dihexadecanoyl, n-C16:0) -> 2-Acyl-sn-glycero-3-phosphoethanolamine (n-C16:0) + H+ + Hexadecanoate (n-C16:0) in the periplasm. Phospholipase A1 (phosphatidylethanolamine, n-C16:0) (periplasm) (EC 3.1.1.32), no gene assigned.
- H2O + Phosphatidylethanolamine (dioctadecanoyl, n-C18:0) -> 2-Acyl-sn-glycero-3-phosphoethanolamine (n-C18:0) + H+ + Octadecanoate (n-C18:0) in the periplasm. Phospholipase A1 (phosphatidylethanolamine, n-C18:0) (periplasm) (EC 3.1.1.32), no gene assigned.
- H2O + Phosphatidylethanolamine (dioctadec-11-enoyl, n-C18:1) -> 2-Acyl-sn-glycero-3-phosphoethanolamine (n-C18:1) + H+ + Octadecenoate (n-C18:1) in the periplasm. Phospholipase A1 (phosphatidylethanolamine, n-C18:1) (periplasm), no gene assigned.
- H2O + 1,2-didodecanoyl-sn-glycerol 3-phosphate -> 1-dodecanoyl-sn-glycerol 3-phosphate + Dodecanoate (n-C12:0) + H+ in the periplasm. Phospholipase A2 (phosphatidate, n-C12:0) (periplasm) (EC 3.1.1.4), no gene assigned.
- 1-dodecanoyl-sn-glycerol 3-phosphate + H2O -> Dodecanoate (n-C12:0) + Glycerol 3-phosphate + H+ in the periplasm. Lysophospholipase L1 (2-acylglycerophosphotidate, n-C12:0) (periplasm) (EC 3.1.1.5), encoded by WP_082389049.1.
- H2O + 1,2-ditetradecanoyl-sn-glycerol 3-phosphate -> 1-tetradecanoyl-sn-glycerol 3-phosphate + H+ + Tetradecanoate (n-C14:0) in the periplasm. Phospholipase A2 (phosphatidate, n-C14:0) (periplasm) (EC 3.1.1.4), no gene assigned.
- 1-tetradecanoyl-sn-glycerol 3-phosphate + H2O -> Glycerol 3-phosphate + H+ + Tetradecanoate (n-C14:0) in the periplasm. Lysophospholipase L1 (2-acylglycerophosphotidate, n-C14:0) (periplasm) (EC 3.1.1.5), encoded by WP_082389049.1.
- H2O + 1,2-ditetradec-7-enoyl-sn-glycerol 3-phosphate -> 1-tetradec-7-enoyl-sn-glycerol 3-phosphate + H+ + Tetradecenoate (n-C14:1) in the periplasm. Phospholipase A2 (phosphatidate, n-C14:1) (periplasm) (EC 3.1.1.4), no gene assigned.
- 1-tetradec-7-enoyl-sn-glycerol 3-phosphate + H2O -> Glycerol 3-phosphate + H+ + Tetradecenoate (n-C14:1) in the periplasm. Lysophospholipase L1 (2-acylglycerophosphotidate, n-C14:1) (periplasm) (EC 3.1.1.5), encoded by WP_082389049.1.
- H2O + 1,2-dihexadecanoyl-sn-glycerol 3-phosphate -> 1-hexadecanoyl-sn-glycerol 3-phosphate + H+ + Hexadecanoate (n-C16:0) in the periplasm. Phospholipase A2 (phosphatidate, n-C16:0) (periplasm) (EC 3.1.1.4), no gene assigned.
- 1-hexadecanoyl-sn-glycerol 3-phosphate + H2O -> Glycerol 3-phosphate + H+ + Hexadecanoate (n-C16:0) in the periplasm. Lysophospholipase L1 (2-acylglycerophosphotidate, n-C16:0) (periplasm) (EC 3.1.1.5), encoded by WP_082389049.1.
- H2O + 1,2-dihexadec-9-enoyl-sn-glycerol 3-phosphate -> 1-hexadec-9-enoyl-sn-glycerol 3-phosphate + H+ + Hexadecenoate (n-C16:1) in the periplasm. Phospholipase A2 (phosphatidate, n-C16:1) (periplasm), no gene assigned.
- 1-hexadec-9-enoyl-sn-glycerol 3-phosphate + H2O -> Glycerol 3-phosphate + H+ + Hexadecenoate (n-C16:1) in the periplasm. Lysophospholipase L1 (2-acylglycerophosphotidate, n-C16:1) (periplasm), encoded by WP_082389049.1.
- H2O + 1,2-dioctadecanoyl-sn-glycerol 3-phosphate -> 1-octadecanoyl-sn-glycerol 3-phosphate + H+ + Octadecanoate (n-C18:0) in the periplasm. Phospholipase A2 (phosphatidate, n-C18:0) (periplasm) (EC 3.1.1.4), no gene assigned.
- 1-octadecanoyl-sn-glycerol 3-phosphate + H2O -> Glycerol 3-phosphate + H+ + Octadecanoate (n-C18:0) in the periplasm. Lysophospholipase L1 (2-acylglycerophosphotidate, n-C18:0) (periplasm) (EC 3.1.1.5), encoded by WP_082389049.1.
- H2O + 1,2-dioctadec-11-enoyl-sn-glycerol 3-phosphate -> 1-octadec-11-enoyl-sn-glycerol 3-phosphate + H+ + Octadecenoate (n-C18:1) in the periplasm. Phospholipase A2 (phosphatidate, n-C18:1) (periplasm), no gene assigned.
- 1-octadec-11-enoyl-sn-glycerol 3-phosphate + H2O -> Glycerol 3-phosphate + H+ + Octadecenoate (n-C18:1) in the periplasm. Lysophospholipase L1 (2-acylglycerophosphotidate, n-C18:1) (periplasm), encoded by WP_082389049.1.

Subsystem: Glycerophospholipid metabolism